UMP biosynthesis via de novo pathway in Aspergillus vadensis CBS 113365

Class: Pyrimidine metabolism. Proteins placed by automatic annotation (unreviewed entries).

Sub-pathway: (S)-dihydroorotate from bicarbonate
Step 2 of 3: aspartate carbamoyltransferase (EC 2.1.3.2); carbamoyl-phosphate synthase (glutamine-hydrolyzing) (EC 6.3.5.5); carbamoyl-phosphate synthase (ammonia) (EC 6.3.4.16); glutaminase (EC 3.5.1.2). Genes: BO88DRAFT_409370 (A0A319AUC5)
  carbamoyl phosphate + L-aspartate = N-carbamoyl-L-aspartate + phosphate + H(+) [RHEA:20013]
  hydrogencarbonate + L-glutamine + 2 ATP + H2O = carbamoyl phosphate + L-glutamate + 2 ADP + phosphate + 2 H(+) [RHEA:18633]
  hydrogencarbonate + NH4(+) + 2 ATP = carbamoyl phosphate + 2 ADP + phosphate + 2 H(+) [RHEA:18029]
  L-glutamine + H2O = L-glutamate + NH4(+) [RHEA:15889]

Sub-pathway: orotate from (S)-dihydroorotate (quinone route)
Step 1 of 1: dihydroorotate dehydrogenase (quinone) (EC 1.3.5.2). Genes: BO88DRAFT_400237 (A0A319BQ88)
  (S)-dihydroorotate + a quinone = orotate + a quinol [RHEA:30187]

Sub-pathway: UMP from orotate
Step 1 of 2: orotate phosphoribosyltransferase (EC 2.4.2.10). Genes: BO88DRAFT_400967 (A0A319BJG4)
  orotidine 5'-phosphate + diphosphate = orotate + 5-phospho-alpha-D-ribose 1-diphosphate [RHEA:10380]
Step 2 of 2: orotidine-5'-phosphate decarboxylase (EC 4.1.1.23). Genes: BO88DRAFT_403475 (A0A319C7L7)
  orotidine 5'-phosphate + H(+) = UMP + CO2 [RHEA:11596]

Not placed at a step:
Other members. Genes: BO88DRAFT_400664 (A0A319BRA5)
